A KEGG organism pathway
Organism: Anguilla rostrata (American eel) (Eukaryotes > Animals > Fishes > other Teleostei)
Genes are placed on KEGG's reference pathway by orthology. The organism may not use every step.

## Interactions and regulation (reference wiring, genes placed by orthology)
- 135243027 [INS] activates insrb/135258087 [INSR].
- insrb/135258087 [INSR] activates irs1/irs2b/135258250 [IRS1].
- irs1/irs2b/135258250 [IRS1] activates pik3cb group (pik3cb, pik3cd, pik3r1, pik3r2, pik3r3b, zgc:158659, 135252166 [PIK3CA_B_D], 135256812 [PIK3CA_B_D], 135233538 [PIK3R1_2_3], 135258139 [PIK3R1_2_3]).
- pik3cb group activates Phosphatidylinositol-3,4,5-trisphosphate.
- Phosphatidylinositol-3,4,5-trisphosphate activates 135257110 [AKT].
- 135257110 [AKT] activates adcy1a group (adcy1a, adcy2a, adcy2b, adcy3a, adcy5, adcy7, adcy8, 135260772 [ADCY1], 135256903 [ADCY3], 135234383 [ADCY6], 135255064 [ADCY7], si:dkey-206f10.1).
- 135257110 [AKT] inhibits foxo1a group (foxo1a, foxo3a, foxo3b, 135263520 [FOXO1]) by phosphorylation.
- 135257110 [AKT] activates mtor/rptor/akt1s1 by phosphorylation.
- 135257110 [AKT] indirectly activates prkaa1 group (prkaa1, prkaa2, prkab2, prkab1b, prkag2a, 135233517 [PRKAA], 135239474 [PRKAB]).
- adcy1a group activates 3',5'-Cyclic AMP.
- 3',5'-Cyclic AMP activates prkacba/135243560 [PKA]/135248655 [PKA].
- prkacba/135243560 [PKA]/135248655 [PKA] inhibits foxo1a group by phosphorylation.
- foxo1a group induces expression of sod2/135254238 [SOD2], cat and atg5.
- prkaa1 group inhibits mtor/rptor/akt1s1.
- mtor/rptor/akt1s1 activates rps6kb1a/135237059 [RPS6KB]/135254601 [RPS6KB] by phosphorylation.
- igf1/135246104 [IGF1] activates igf1ra/135254961 [IGF1R].
- igf1ra/135254961 [IGF1R] activates nras/zgc:55558/135246137 [KRAS].
- nras/zgc:55558/135246137 [KRAS] activates pik3cb group.
- igf1/135243027 [INS]/135246104 [IGF1] activates igf1ra/135254961 [IGF1R].
- igf1ra/135254961 [IGF1R] activates irs1/135258250 [IRS1] and pik3cb group.
- irs1/135258250 [IRS1] activates pik3cb group.
- 135257110 [AKT] inhibits foxo3a/foxo3b by phosphorylation.
- 135257110 [AKT] activates mtor/rptor by phosphorylation.
- foxo3a/foxo3b induces expression of sod2/sod1/135254238 [SOD2] and hspa8 group (hspa8, cryaba, cryabb, 135236533 [HSPA1_6_8]).
- mtor/rptor activates rps6kb1a/135237059 [RPS6KB]/135254601 [RPS6KB] by phosphorylation.
- mtor/rptor inhibits eif4ebp2.
- eif4ebp2 induces expression of sod2/sod1/135254238 [SOD2] and hspa8 group.
- sirt1 activates foxo1a group.
- prkaa1 group inhibits mtor/rptor.
- hdac1 indirectly inhibits sirt1.
- insrb/135258087 [INSR] activates irs1/135258250 [IRS1] and pik3cd group (pik3cb, pik3cd, zgc:158659, 135252166 [PIK3CA_B_D], 135256812 [PIK3CA_B_D]).
- irs1/135258250 [IRS1] activates pik3cd group.
- pik3cd group activates Phosphatidylinositol-3,4,5-trisphosphate.
- rps6kb1a/135237059 [RPS6KB]/135254601 [RPS6KB] inhibits foxa2/135257281 [FOXA2].
- foxa2/135257281 [FOXA2] induces expression of sod2/135254238 [SOD2] and cat.
- foxo3a/foxo3b induces expression of sod2/135254238 [SOD2] and cat.
- sirt1 activates foxo3a/foxo3b.

## Genes
- pik3cb (135237013): phosphatidylinositol-4,5-bisphosphate 3-kinase catalytic subunit alpha/beta/delta [K00922; EC 2.7.1.153]
- pik3cd (135237305): phosphatidylinositol-4,5-bisphosphate 3-kinase catalytic subunit alpha/beta/delta [K00922; EC 2.7.1.153]
- zgc:158659 (135251534): phosphatidylinositol-4,5-bisphosphate 3-kinase catalytic subunit alpha/beta/delta [K00922; EC 2.7.1.153]
- 135252166: phosphatidylinositol-4,5-bisphosphate 3-kinase catalytic subunit alpha/beta/delta [K00922; EC 2.7.1.153]
- 135256812: phosphatidylinositol-4,5-bisphosphate 3-kinase catalytic subunit alpha/beta/delta [K00922; EC 2.7.1.153]
- 135233538: phosphoinositide-3-kinase regulatory subunit alpha/beta/delta [K02649]
- pik3r1 (135240152): phosphoinositide-3-kinase regulatory subunit alpha/beta/delta [K02649]
- pik3r2 (135252864): phosphoinositide-3-kinase regulatory subunit alpha/beta/delta [K02649]
- pik3r3b (135253833): phosphoinositide-3-kinase regulatory subunit alpha/beta/delta [K02649]
- 135258139: phosphoinositide-3-kinase regulatory subunit alpha/beta/delta [K02649]
- 135236533: heat shock cognate 70 kDa protein [K03283]
- hspa8 (135263289): heat shock cognate 71 kDa protein [K03283]
- clpb (135235830): ATP-dependent Clp protease ATP-binding subunit ClpB [K03695]
- cat (135242755): catalase [K03781; EC 1.11.1.6]
- 135243560: protein kinase A [K04345; EC 2.7.11.11]
- 135248655: protein kinase A [K04345; EC 2.7.11.11]
- prkacba (135253741): protein kinase A [K04345; EC 2.7.11.11]
- 135257110: RAC-alpha serine/threonine-protein kinase-like [K04456; EC 2.7.11.1]
- 135243027: insulin [K04526]
- insrb (135252988): insulin receptor [K04527; EC 2.7.10.1]
- 135258087: insulin receptor [K04527; EC 2.7.10.1]
- 135254238: superoxide dismutase, Fe-Mn family [K04564; EC 1.15.1.1]
- sod2 (135258057): superoxide dismutase, Fe-Mn family [K04564; EC 1.15.1.1]
- sod1 (135264040): superoxide dismutase, Cu-Zn family [K04565; EC 1.15.1.1]
- 135237059: ribosomal protein S6 kinase beta [K04688; EC 2.7.11.1]
- 135254601: ribosomal protein S6 kinase beta [K04688; EC 2.7.11.1]
- rps6kb1a (135263862): ribosomal protein S6 kinase beta [K04688; EC 2.7.11.1]
- igf1ra (135241874): insulin-like growth factor 1 receptor [K05087; EC 2.7.10.1]
- 135254961: insulin-like growth factor 1 receptor [K05087; EC 2.7.10.1]
- 135246104: insulin-like growth factor 1 [K05459]
- igf1 (135259185): insulin-like growth factor 1 [K05459]
- hdac1 (135261342): histone deacetylase 1 [K06067; EC 3.5.1.98]
- irs2b (135250347): insulin receptor substrate 2 [K07187]
- 135233517: 5'-AMP-activated protein kinase, catalytic alpha subunit [K07198; EC 2.7.11.31]
- prkaa1 (135239936): 5'-AMP-activated protein kinase, catalytic alpha subunit [K07198; EC 2.7.11.31]
- prkaa2 (135253781): 5'-AMP-activated protein kinase, catalytic alpha subunit [K07198; EC 2.7.11.31]
- 135239474: 5'-AMP-activated protein kinase, regulatory beta subunit [K07199]
- prkab2 (135256617): 5'-AMP-activated protein kinase, regulatory beta subunit [K07199]
- prkab1b (135264987): 5'-AMP-activated protein kinase, regulatory beta subunit [K07199]
- prkag2a (135253370): 5'-AMP-activated protein kinase subunit gamma-2a isoform X1 [K07200]
- foxo1a (135235849): forkhead box protein O1 [K07201]
- 135263520: forkhead box protein O1 [K07201]
- mtor (135235053): serine/threonine-protein kinase mTOR [K07203; EC 2.7.11.1]
- rptor (135249069): regulatory associated protein of mTOR [K07204]
- zgc:55558 (135243146): GTPase KRas [K07827]
- 135246137: GTPase KRas [K07827]
- nras (135235302): GTPase NRas [K07828]
- foxa2 (135252907): forkhead box protein A2, hepatocyte nuclear factor 3-beta [K08035]
- 135257281: forkhead box protein A2, hepatocyte nuclear factor 3-beta [K08035]
- adcy1a (135254167): adenylate cyclase 1 [K08041; EC 4.6.1.1]
- 135260772: adenylate cyclase 1 [K08041; EC 4.6.1.1]
- adcy2a (135259973): adenylate cyclase 2 [K08042; EC 4.6.1.1]
- adcy2b (135261462): adenylate cyclase 2 [K08042; EC 4.6.1.1]
- 135256903: adenylate cyclase 3 [K08043; EC 4.6.1.1]
- adcy3a (135258335): adenylate cyclase 3 [K08043; EC 4.6.1.1]
- adcy5 (135251838): adenylate cyclase 5 [K08045; EC 4.6.1.1]
- 135234383: adenylate cyclase 6 [K08046; EC 4.6.1.1]
- adcy7 (135242338): adenylate cyclase 7 [K08047; EC 4.6.1.1]
- 135255064: adenylate cyclase 7 [K08047; EC 4.6.1.1]
- si:dkey-206f10.1 (135256936): adenylate cyclase 8 [K08048; EC 4.6.1.1]
- adcy8 (135261026): adenylate cyclase 8 [K08048; EC 4.6.1.1]
- atg5 (135258987): autophagy-related protein 5 [K08339]
- foxo3a (135254659): forkhead box protein O3 [K09408]
- foxo3b (135257580): forkhead box protein O3 [K09408]
- cryaba (135236567): crystallin, alpha B [K09542]
- cryabb (135263241): crystallin, alpha B [K09542]
- sirt1 (135244591): NAD-dependent protein deacetylase sirtuin 1 [K11411; EC 2.3.1.286]
- irs1 (135235668): insulin receptor substrate 1 [K16172]
- 135258250: insulin receptor substrate 1 [K16172]
- akt1s1 (135243074): proline-rich AKT1 substrate 1 [K16184]
- eif4ebp2 (135245341): eukaryotic translation initiation factor 4E binding protein 2 [K18644]

This pathway is Longevity regulating pathway - multiple species - Anguilla rostrata (American eel).
KEGG pathway arot04213
Class: Organismal Systems > Aging

Aging is a complex process of accumulation of molecular, cellular, and organ damage, leading to loss of function and increased vulnerability to disease and death. Despite the complexity of aging, recent work has shown that dietary restriction (DR) and genetic down-regulation of nutrient-sensing pathways, namely IIS (insulin/insulin-like growth factor signalling) and TOR (target-of- rapamycin) can substantially increase healthy life span of laboratory model organisms. These nutrient signaling pathways are conserved in various organisms. In worms, flies, and mammals, DR reduces signalling through IIS/TOR pathways, deactivating the PI3K/Akt/TOR intracellular signalling cascade and consequently activating the antiaging FOXO family transcription factor(s). In yeast, the effects of DR on life- span extension are associated with reduced activities of the TOR/Sch9 and Ras/PKA pathways and require the serine-threonine kinase Rim15 and transcription factors Gis1 and Msn2/4. These transcription factors (FOXO, DAF-16, Gis1, and Msn2/4) transactivate genes involved in resistance to oxidative stress, energy metabolism, DNA damage repair, glucose metabolism, autophagy and protection of proteins by chaperones.
